UDP-alpha-D-glucuronate biosynthesis in Pontixanthobacter aquaemixtae

Class: Nucleotide-sugar biosynthesis. Proteins placed by automatic annotation (unreviewed entries).

Sub-pathway: UDP-alpha-D-glucuronate from UDP-alpha-D-glucose
Step 1 of 1: UDP-glucose 6-dehydrogenase (EC 1.1.1.22). Genes: GRI41_01265 (A0A844ZQT7)
  UDP-alpha-D-glucose + 2 NAD(+) + H2O = UDP-alpha-D-glucuronate + 2 NADH + 3 H(+) [RHEA:23596]
